Calvin cycle in Fuscovulum blasticum DSM 2131

Class: Carbohydrate biosynthesis. Proteins placed by automatic annotation (unreviewed entries).

Member: fructose-bisphosphate aldolase (EC 4.1.2.13). Genes: C5F44_05660 (A0A2T4JBL9)
  beta-D-fructose 1,6-bisphosphate = D-glyceraldehyde 3-phosphate + dihydroxyacetone phosphate [RHEA:14729]
